Organism: Glycine max
Source: MapMan bin assignment (MapMan store resource 533)

Genes assigned to this bin (2):
- LOC100814582 (protein PHYTOCHROME-DEPENDENT LATE-FLOWERING)
- LOC100810803 (protein PHYTOCHROME-DEPENDENT LATE-FLOWERING)

MapMan bin: RNA biosynthesis > RNA polymerase II-dependent transcription > transcription co-activation > SAGA complex > SPT recruitment module > component SPT20/ADA5
Identifier: 15.3.4.3.3.3
Parent bin: RNA biosynthesis > RNA polymerase II-dependent transcription > transcription co-activation > SAGA complex > SPT recruitment module
